Seed development

Organism: Oryza meyeriana var. granulata
Source: Plant Reactome R-OGR-9623902; GO: seed development (GO:0048316)

Inferred computationally, by protein orthology, from the curated rice pathway; names of forms and residue numbers follow that pathway's proteins.

Part of: Reproductive structure development
Sub-pathways:
- Regulatory network of nutrient accumulation
- Regulation of seed size

Members (sub-pathways included) (284): GrLcomp100399_c0_seq1, GrLcomp100399_c0_seq2, GrLcomp100399_c0_seq3, GrLcomp100407_c0_seq1, GrLcomp101197_c0_seq4, GrLcomp101197_c0_seq5, GrLcomp101197_c0_seq7, GrLcomp101197_c0_seq8, GrLcomp101295_c0_seq1, GrLcomp101597_c0_seq1, GrLcomp101597_c0_seq2, GrLcomp102623_c0_seq1, GrLcomp102623_c0_seq10, GrLcomp102623_c0_seq2, GrLcomp102623_c0_seq3, GrLcomp102623_c0_seq4, GrLcomp102623_c0_seq5, GrLcomp102623_c0_seq6, GrLcomp102623_c0_seq7, GrLcomp102623_c0_seq8, GrLcomp102623_c0_seq9, GrLcomp102869_c0_seq1, GrLcomp104144_c0_seq1, GrLcomp104144_c0_seq2, GrLcomp104300_c1_seq1, GrLcomp104300_c1_seq2, GrLcomp104300_c1_seq3, GrLcomp104300_c1_seq4, GrLcomp104300_c1_seq5, GrLcomp104300_c1_seq8, GrLcomp104454_c0_seq1, GrLcomp104843_c0_seq1, GrLcomp104879_c0_seq1, GrLcomp104981_c0_seq1, GrLcomp104981_c0_seq2, GrLcomp104981_c0_seq3, GrLcomp105075_c0_seq1, GrLcomp105222_c0_seq1, GrLcomp105222_c0_seq2, GrLcomp105729_c0_seq1, GrLcomp105729_c0_seq3, GrLcomp105760_c0_seq1, GrLcomp105889_c0_seq1, GrLcomp105889_c0_seq2, GrLcomp106159_c0_seq2, GrLcomp106159_c0_seq4, GrLcomp106162_c0_seq1, GrLcomp106243_c0_seq1, GrLcomp106243_c0_seq2, GrLcomp107047_c0_seq1, GrLcomp107047_c0_seq2, GrLcomp107057_c0_seq7, GrLcomp107057_c0_seq9, GrLcomp107314_c0_seq1, GrLcomp107314_c0_seq2, GrLcomp107419_c1_seq1, GrLcomp107576_c0_seq1, GrLcomp107576_c0_seq2, GrLcomp107576_c0_seq6, GrLcomp107619_c0_seq1, GrLcomp107761_c0_seq1, GrLcomp107761_c0_seq2, GrLcomp107869_c0_seq1, GrLcomp107869_c0_seq2, GrLcomp107869_c0_seq3, GrLcomp107869_c0_seq4, GrLcomp107869_c0_seq5, GrLcomp108128_c0_seq10, GrLcomp108128_c0_seq12, GrLcomp108128_c0_seq2, GrLcomp108150_c0_seq1, GrLcomp108150_c0_seq2, GrLcomp108150_c0_seq3, GrLcomp108150_c0_seq4, GrLcomp108585_c0_seq1, GrLcomp108606_c0_seq1, GrLcomp108606_c0_seq2, GrLcomp108839_c1_seq19, GrLcomp109301_c0_seq1, GrLcomp109456_c0_seq1, GrLcomp109456_c0_seq4, GrLcomp109561_c0_seq1, GrLcomp109561_c0_seq2, GrLcomp109561_c0_seq3, GrLcomp109568_c0_seq1, GrLcomp109568_c0_seq2, GrLcomp109568_c0_seq3, GrLcomp109568_c0_seq4, GrLcomp109568_c0_seq5, GrLcomp109568_c0_seq6, GrLcomp109614_c0_seq1, GrLcomp109614_c0_seq2, GrLcomp109614_c0_seq3, GrLcomp109614_c0_seq4, GrLcomp109614_c0_seq5, GrLcomp109675_c2_seq1, GrLcomp109675_c2_seq2, GrLcomp109675_c2_seq3, GrLcomp109675_c2_seq4, GrLcomp109675_c2_seq5, GrLcomp109675_c2_seq6, GrLcomp109675_c2_seq7, GrLcomp109675_c2_seq8, GrLcomp109675_c2_seq9, GrLcomp109729_c0_seq1, GrLcomp109777_c0_seq1, GrLcomp109777_c0_seq2, GrLcomp109777_c0_seq3, GrLcomp109777_c0_seq4, GrLcomp109777_c0_seq5, GrLcomp109888_c0_seq1, GrLcomp109888_c0_seq10, GrLcomp109888_c0_seq11, GrLcomp109888_c0_seq12, GrLcomp109888_c0_seq13, GrLcomp109888_c0_seq14, GrLcomp109888_c0_seq15, GrLcomp109888_c0_seq18, GrLcomp109888_c0_seq2, GrLcomp109888_c0_seq3, GrLcomp109888_c0_seq4, GrLcomp109888_c0_seq5, GrLcomp109888_c0_seq6, GrLcomp109888_c0_seq7, GrLcomp109888_c0_seq8, GrLcomp109888_c0_seq9, GrLcomp109896_c1_seq1, GrLcomp109896_c1_seq2, GrLcomp109896_c1_seq3, GrLcomp109896_c1_seq4, GrLcomp109922_c1_seq1, GrLcomp109922_c1_seq2, GrLcomp109922_c1_seq3, GrLcomp109922_c1_seq4, GrLcomp109922_c1_seq5, GrLcomp109922_c1_seq6, GrLcomp109922_c1_seq9, GrLcomp109941_c0_seq1, GrLcomp109941_c0_seq10, GrLcomp109941_c0_seq11, GrLcomp109941_c0_seq12, GrLcomp109941_c0_seq2, GrLcomp109941_c0_seq3, GrLcomp109941_c0_seq4, GrLcomp109941_c0_seq5, GrLcomp109941_c0_seq6, GrLcomp109941_c0_seq7, GrLcomp109941_c0_seq8, GrLcomp109941_c0_seq9, GrLcomp109998_c0_seq11, GrLcomp109998_c0_seq2, GrLcomp109998_c0_seq24, GrLcomp109998_c0_seq4, GrLcomp109998_c0_seq8, GrLcomp117880_c0_seq1, GrLcomp127741_c0_seq1, GrLcomp1334157_c0_seq1, GrLcomp149378_c0_seq1, GrLcomp150142_c0_seq1, GrLcomp32160_c0_seq1, GrLcomp34574_c0_seq1, GrLcomp3687578_c0_seq1, GrLcomp58028_c0_seq1, GrLcomp58298_c0_seq1, GrLcomp60255_c0_seq1, GrLcomp62157_c0_seq1, GrLcomp62615_c0_seq1, GrLcomp62645_c0_seq1, GrLcomp64934_c0_seq1, GrLcomp67699_c0_seq1, GrLcomp67699_c0_seq2, GrLcomp72162_c0_seq1, GrLcomp74757_c0_seq1, GrLcomp75249_c0_seq1, GrLcomp75249_c0_seq2, GrLcomp75485_c0_seq1, GrLcomp75707_c0_seq1, GrLcomp75707_c0_seq2, GrLcomp75861_c0_seq1, GrLcomp76050_c0_seq1, GrLcomp76594_c0_seq1, GrLcomp76638_c0_seq1, GrLcomp76750_c0_seq1, GrLcomp78962_c0_seq1, GrLcomp79037_c0_seq1, GrLcomp79392_c0_seq1, GrLcomp79732_c0_seq1, GrLcomp80203_c0_seq1, GrLcomp80203_c0_seq2, GrLcomp80363_c0_seq1, GrLcomp81588_c0_seq1, GrLcomp82078_c0_seq1, GrLcomp82103_c0_seq1, GrLcomp82688_c0_seq1, GrLcomp82804_c0_seq1, GrLcomp82804_c0_seq2, GrLcomp82836_c0_seq1, GrLcomp82993_c0_seq1, GrLcomp82993_c0_seq2, GrLcomp83322_c0_seq1, GrLcomp83324_c0_seq1, GrLcomp83408_c0_seq1, GrLcomp83678_c0_seq1, GrLcomp83759_c0_seq1, GrLcomp83837_c0_seq1, GrLcomp83837_c0_seq3, GrLcomp83924_c0_seq1, GrLcomp84324_c0_seq1, GrLcomp84693_c0_seq1, GrLcomp85246_c0_seq1, GrLcomp85246_c0_seq2, GrLcomp85528_c0_seq1, GrLcomp85649_c0_seq1, GrLcomp85886_c0_seq1, GrLcomp86242_c0_seq1, GrLcomp87828_c0_seq1, GrLcomp87828_c0_seq2, GrLcomp87828_c0_seq3, GrLcomp87863_c0_seq1, GrLcomp87865_c0_seq1, GrLcomp89121_c0_seq1, GrLcomp89202_c0_seq1, GrLcomp89414_c0_seq1, GrLcomp89880_c0_seq1, GrLcomp90102_c0_seq1, GrLcomp90102_c0_seq2, GrLcomp90832_c0_seq1, GrLcomp90939_c0_seq1, GrLcomp90939_c0_seq2, GrLcomp91151_c0_seq1, GrLcomp91443_c1_seq1, GrLcomp91717_c0_seq1, GrLcomp91717_c0_seq2, GrLcomp91783_c0_seq1, GrLcomp91873_c0_seq1, GrLcomp92166_c0_seq1, GrLcomp92166_c0_seq2, GrLcomp92834_c0_seq1, GrLcomp92834_c0_seq2, GrLcomp93522_c0_seq1, GrLcomp93522_c0_seq2, GrLcomp93522_c0_seq3, GrLcomp93583_c0_seq1, GrLcomp93810_c0_seq1, GrLcomp93810_c0_seq2, GrLcomp94158_c0_seq1, GrLcomp94851_c0_seq1, GrLcomp95378_c0_seq1, GrLcomp95378_c0_seq2, GrLcomp95378_c0_seq3, GrLcomp96359_c0_seq1, GrLcomp96783_c0_seq1, GrLcomp96783_c0_seq2, GrLcomp96783_c0_seq3, GrLcomp96783_c0_seq4, GrLcomp97123_c0_seq1, GrLcomp97230_c0_seq1, GrLcomp97230_c0_seq2, GrLcomp97230_c0_seq3, GrLcomp97230_c0_seq4, GrLcomp97334_c3_seq1, GrLcomp97334_c3_seq2, GrLcomp97364_c0_seq1, GrLcomp97515_c0_seq1, GrLcomp98047_c0_seq1, GrLcomp98179_c0_seq1, GrLcomp98310_c0_seq1, GrLcomp98428_c0_seq1, GrLcomp98428_c0_seq2, GrLcomp98428_c0_seq3, GrLcomp98428_c0_seq4, GrLcomp98428_c0_seq5, GrLcomp98727_c0_seq1, GrLcomp98727_c0_seq2, GrLcomp98799_c0_seq1, GrLcomp98799_c0_seq2, GrLcomp98799_c0_seq3, GrLcomp98799_c0_seq4, GrLcomp98799_c0_seq5, GrLcomp997450_c0_seq1, GrLcomp99887_c0_seq1, GrLcomp99887_c0_seq2, GrLcomp99983_c0_seq1, GrLcomp99983_c0_seq2